Biotin biosynthesis in Chlamydomonas schloesseri

Class: Cofactor biosynthesis. Proteins placed by automatic annotation (unreviewed entries).

Other members. Genes: HYH02_013659 (A0A835VZF7)
